One subsystem of Gut microbiome atlas model msp_0239, a genome-scale metabolic model of Sutterellaceae bacterium 4NBBH2 (metagenomic species pangenome msp_0239): 5 reactions.
The model file names no subsystems; reactions are grouped by the subsystem or pathway that their identifiers have in BiGG, VMH, KEGG or MetaCyc, so a group may be only a fragment of its pathway.

reaction | equation | compartment | EC | gene rule | PMID
rxn07352 | S-Adenosyl-L-methionine + 3,4-Dehydrorhodopin => S-Adenosyl-homocysteine + H+ + Anhydrorhodovibrin | cytosol | 2.1.1.- | - | -
rxn07355 | S-Adenosyl-L-methionine + Hydroxyspirilloxanthin => S-Adenosyl-homocysteine + H+ + Spirilloxanthin | cytosol | 2.1.1.- | - | -
rxn07358 | S-Adenosyl-L-methionine + Rhodopin => S-Adenosyl-homocysteine + H+ + 3,4-Dihydroanhydrorhodovibrin | cytosol | 2.1.1.- | - | -
rxn07360 | S-Adenosyl-L-methionine + 3',4'-Dihydrorhodovibrin => S-Adenosyl-homocysteine + H+ + 3,4,3',4'-Tetrahydrospirilloxanthin | cytosol | 2.1.1.- | - | -
rxn07366 | S-Adenosyl-L-methionine + Demethylspheroidene => S-Adenosyl-homocysteine + H+ + Spheroidene | cytosol | 2.1.1.- | - | -

Subsystem: Carotenoid biosynthesis